Organism: Thermodesulfobium narugense DSM 14796. Proteins placed by automatic annotation (unreviewed entries).

Other members. Genes: Thena_0804 (M1E4R2)

Pathway: purine nucleoside salvage (purine metabolism) in Thermodesulfobium narugense DSM 14796.
